Pathway: Butanoate metabolism - Apaloderma vittatum (bar-tailed trogon)
KEGG pathway avit00650
Organism: Apaloderma vittatum (bar-tailed trogon) (Eukaryotes > Animals > Birds > other Telluraves)
Projected from a reference pathway through KEGG orthologs, so not all of it need apply to this organism.
Class: Metabolism > Carbohydrate metabolism

[GABA (gamma-Aminobutyrate) shunt (module M00027, complete in this genome)]
1. L-Glutamate => 4-Aminobutanoate. L-Glutamate <=> 4-Aminobutanoate + CO2 (R00261, EC 4.1.1.15). Catalysed by glutamate decarboxylase: GAD2 (104277346), GAD1 (104280572).
2. 4-Aminobutanoate <=> Succinate semialdehyde. 4-Aminobutanoate + 2-Oxoglutarate <=> Succinate semialdehyde + L-Glutamate (R01648, EC 2.6.1.19). Catalysed by 4-aminobutyrate aminotransferase / (S)-3-amino-2-methylpropionate transaminase: ABAT (104268463).
3. Succinate semialdehyde => Succinate. Succinate semialdehyde + NAD+ + H2O <=> Succinate + NADH + H+ (R00713, EC 1.2.1.24). Catalysed by succinate-semialdehyde dehydrogenase: ALDH5A1 (104268466).

[Ketone body biosynthesis, acetyl-CoA => acetoacetate/3-hydroxybutyrate/acetone (module M00088, partly present)]
1. Acetyl-CoA <=> Acetoacetyl-CoA. 2 Acetyl-CoA <=> CoA + Acetoacetyl-CoA (R00238, EC 2.3.1.9). Catalysed by acetyl-CoA C-acetyltransferase: ACAT2 (104267966), ACAT1 (104276641).
2. Acetoacetyl-CoA + Acetyl-CoA => (S)-3-Hydroxy-3-methylglutaryl-CoA. (S)-3-Hydroxy-3-methylglutaryl-CoA + CoA <=> Acetyl-CoA + H2O + Acetoacetyl-CoA (R01978, EC 2.3.3.10). Catalysed by hydroxymethylglutaryl-CoA synthase: HMGCS1 (104273930).
3. (S)-3-Hydroxy-3-methylglutaryl-CoA => Acetoacetate + Acetyl-CoA. (S)-3-Hydroxy-3-methylglutaryl-CoA <=> Acetyl-CoA + Acetoacetate (R01360, EC 4.1.3.4). Catalysed by hydroxymethylglutaryl-CoA lyase: HMGCL (104267356), 104274681.
4. Acetoacetate <=> (R)-3-Hydroxybutanoate. (R)-3-Hydroxybutanoate + NAD+ <=> Acetoacetate + NADH + H+ (R01361, EC 1.1.1.30). Catalysed by 3-hydroxybutyrate dehydrogenase: 104274951, BDH1 (104276601).
5. From the product of step 3: Acetoacetate => Acetone. Reaction R01366. No gene is listed for this step.

[Further reactions]
* Acetoacetate => Acetoacetyl-CoA. ATP + Acetoacetate + CoA <=> AMP + Diphosphate + Acetoacetyl-CoA (R01357, EC 6.2.1.16). Catalysed by acetoacetyl-CoA synthetase: AACS (104271070).
* Butanoic acid => Butanoyl-CoA. ATP + Butanoic acid + CoA <=> AMP + Diphosphate + Butanoyl-CoA (R01176, EC 6.2.1.2). Catalysed by medium-chain acyl-CoA synthetase: 104267853, 104277123, 104277124, 104277125.
* Crotonoyl-CoA <=> (S)-3-Hydroxybutanoyl-CoA. (S)-3-Hydroxybutanoyl-CoA <=> Crotonoyl-CoA + H2O (R03026, EC 4.2.1.17). Catalysed by enoyl-CoA hydratase / 3-hydroxyacyl-CoA dehydrogenase / 3,2-trans-enoyl-CoA isomerase: EHHADH (104269201); enoyl-CoA hydratase / long-chain 3-hydroxyacyl-CoA dehydrogenase: HADHA (104280150).
* (S)-3-Hydroxybutanoyl-CoA <=> Acetoacetyl-CoA. (S)-3-Hydroxybutanoyl-CoA + NAD+ <=> Acetoacetyl-CoA + NADH + H+ (R01975, EC 1.1.1.35). Catalysed by 3-hydroxyacyl-CoA dehydrogenase: HADH (104277833); enoyl-CoA hydratase / 3-hydroxyacyl-CoA dehydrogenase / 3,2-trans-enoyl-CoA isomerase: EHHADH.
* 2-Oxoglutarate => 2-Hydroxyglutarate. 2-Hydroxyglutarate + FAD <=> 2-Oxoglutarate + FADH2 (R03534, EC 1.1.99.2). Catalysed by 2-hydroxyglutarate dehydrogenase: L2HGDH (104277359).

[Compounds on the reference map, across all species]
Pyruvate; Acetyl-CoA; L-Glutamate; 2-Oxoglutarate; Succinate; Succinyl-CoA; Fumarate; Methanol; Butanoyl-CoA; Acetoacetate; Acetone; Succinate semialdehyde; Butanoic acid; Acetoacetyl-CoA; 4-Aminobutanoate; (S)-3-Hydroxy-3-methylglutaryl-CoA; (R)-Malate; Diacetyl; (R)-Acetoin; Crotonoyl-CoA; 4-Hydroxybutanoic acid; (R)-3-Hydroxybutanoate; (S)-3-Hydroxybutanoyl-CoA; Maleic acid; Butanal; (S)-Acetoin; Propan-2-ol; Vinylacetyl-CoA; Glutaconyl-1-CoA; Butanoylphosphate; 2-Hydroxyglutarate; (R,R)-Butane-2,3-diol; (S,S)-Butane-2,3-diol; 2-Hydroxyglutaryl-CoA; (R)-3-Hydroxybutanoyl-CoA; (R)-3-((R)-3-Hydroxybutanoyloxy)butanoate; (S)-2-Acetolactate; 1-Butanol; Poly-beta-hydroxybutyrate; 3-Butynoate; 3-Butyn-1-al; 3-Butyn-1-ol; 4-Hydroxybutyryl-CoA; Methyl acetate; meso-2,3-Butanediol; Propane; Butane

[Modules complete in this genome]
* GABA (gamma-Aminobutyrate) shunt (M00027)

[Related pathways]
* Glycolysis / Gluconeogenesis; Citrate cycle (TCA cycle); Alanine, aspartate and glutamate metabolism; Arginine and proline metabolism; Pyruvate metabolism; Vitamin B6 metabolism
